Organism: Erigeron canadensis
Source: MapMan bin assignment (PLAZA 5.0)

Genes assigned to this bin (2):
- ECA233G3395
- ECA238G0995

MapMan bin: Coenzyme metabolism > thiamine pyrophosphate biosynthesis > hydroxymethylpyrimidine diphosphate biosynthesis > thiamine monophosphate phosphatase (Th2)
Identifier: 7.2.1.3
Parent bin: Coenzyme metabolism > thiamine pyrophosphate biosynthesis > hydroxymethylpyrimidine diphosphate biosynthesis
